Organism: Corynebacterium comes. Proteins placed by automatic annotation (unreviewed entries).

Sub-pathway: S-adenosyl-L-methionine from L-methionine
Step 1 of 1: methionine adenosyltransferase (EC 2.5.1.6). Genes: metK (CETAM_07120, A0A6B8W037)
  L-methionine + ATP + H2O = S-adenosyl-L-methionine + phosphate + diphosphate [RHEA:21080]

Pathway: S-adenosyl-L-methionine biosynthesis (amino-acid biosynthesis) in Corynebacterium comes.
